S Phase

Organism: Plasmodium falciparum
Source: Reactome R-PFA-69242

Inferred computationally, by protein orthology, from the curated human pathway; names of forms and residue numbers follow that pathway's proteins.

Parent pathway: Cell Cycle, Mitotic
Sub-pathways:
- Synthesis of DNA

Members (sub-pathways included) (60): C6KST3, FEN1, O77396, ORC1, PCNA1, PF14_0366, PF3D7_0205900, PF3D7_0218000, PF3D7_0219600, PF3D7_0308000, PF3D7_0312300, PF3D7_0319100, PF3D7_0411900, PF3D7_0413600, PF3D7_0503200, PF3D7_0527000, PF3D7_0629800, PF3D7_0630300, PF3D7_0705400, PF3D7_0910900, PF3D7_0912900, PF3D7_1008400, PF3D7_1017000, PF3D7_1017900, PF3D7_1030500, PF3D7_1111100, PF3D7_1129200, PF3D7_1130400, PF3D7_1211700, PF3D7_1211800, PF3D7_1234300, PF3D7_1241700, PF3D7_1248900, PF3D7_1304100, PF3D7_1306400, PF3D7_1308100, PF3D7_1311500, PF3D7_1313000, PF3D7_1317100, PF3D7_1355100, PF3D7_1367000, PF3D7_1368100, PF3D7_1402300, PF3D7_1414000, PF3D7_1417800, PF3D7_1463200, PF3D7_1463300, PF3D7_1466300, Q7K6A9, Q8I0U7, Q8I261, Q8I6T3, Q8IAR3, Q8IBI3, Q8ID50, Q8IDG2, Q8IDG3, Q8IJT1, Q8IK90, Q8IKC9